NAD(+) biosynthesis in Bradyrhizobium diazoefficiens USDA 110

Class: Cofactor biosynthesis. Proteins placed by automatic annotation (unreviewed entries).

Sub-pathway: NAD(+) from deamido-NAD(+) (L-Gln route)
Step 1 of 1: NAD(+) synthase (glutamine-hydrolyzing) (EC 6.3.5.1). Genes: nadE (Q89LJ7)
  deamido-NAD(+) + L-glutamine + ATP + H2O = L-glutamate + AMP + diphosphate + NAD(+) + H(+) [RHEA:24384]

Sub-pathway: iminoaspartate from L-aspartate (oxidase route)
Step 1 of 1: L-aspartate oxidase (EC 1.4.3.16). Genes: nadB (Q89S64)
  L-aspartate + O2 = iminosuccinate + H2O2 [RHEA:25876]

Sub-pathway: quinolinate from L-kynurenine
Step 2 of 3: kynureninase (EC 3.7.1.3). Genes: kynU (blr4159, Q89MN3)
  3-hydroxy-L-kynurenine + H2O = 3-hydroxyanthranilate + L-alanine + H(+) [RHEA:25143]
  L-kynurenine + H2O = anthranilate + L-alanine + H(+) [RHEA:16813]

Sub-pathway: quinolinate from iminoaspartate
Step 1 of 1: quinolinate synthase (EC 2.5.1.72). Genes: nadA (Q89S63)
  iminosuccinate + dihydroxyacetone phosphate = quinolinate + phosphate + 2 H2O + H(+) [RHEA:25888]

Sub-pathway: nicotinate D-ribonucleotide from quinolinate
Step 1 of 1: nicotinate-nucleotide diphosphorylase (carboxylating) (EC 2.4.2.19). Genes: nadC (Q89S65)
  nicotinate beta-D-ribonucleotide + CO2 + diphosphate = quinolinate + 5-phospho-alpha-D-ribose 1-diphosphate + 2 H(+) [RHEA:12733]
